# Nonribosomal peptide structures - Gluconobacter sphaericus
KEGG pathway gsp01054
Organism: Gluconobacter sphaericus (Prokaryotes > Bacteria > Alphaproteobacteria > Gluconobacter)
Derived from the reference map by orthology, which does not show that the pathway is active here.
Class: Metabolism > Metabolism of terpenoids and polyketides

[Genes]
* IGS75_03220: aspartate/glutamate racemase family protein [K01779; EC 5.1.1.13]
